6-hydroxymethyl-dihydropterin diphosphate biosynthesis I

Organism: Zea mays Oh43
Source: MaizeGDB_E2P2_Oh43 E2P2 pathway table (computationally predicted pathway/genome database)

Identifier: PWY-6147
Pathway class: 6-Hydroxymethyl-Dihydropterin Diphosphate Biosynthesis
Evidence in the reference record: experimental

Summary (from the reference record of this pathway):
6-hydroxymethyl-dihydropterin diphosphate is the pterin precursor for the biosynthesis of several important cofactors, including tetrahydrofolate, methanopterin and sarcinapterin. This pterin is synthesized from GTP in a pathway that starts with GTP cyclohydrolase I, which converts GTP into 7,8-dihydroneopterin triphosphate. The triphosphate motif is removed by process that is still not completely understood, and the resulting 7,8-dihydro-D-neopterin is converted to 6-hydroxymethyl-7,8-dihydropterin by dihydroneopterin aldolase (FolB). In plants the pterin moiety is formed from GTP in the cytosol.

Reaction steps:
1. GTP + H2O => H+ + formate + 7,8-dihydroneopterin 3'-triphosphate (EC 3.5.4.16; GTP-CYCLOHYDRO-I-RXN)
   enzyme: GTP cyclohydrolase I, encoded by Zm00039ab067760, Zm00039ab442450
2. 7,8-dihydroneopterin 3'-triphosphate + H2O => H+ + 7,8-dihydroneopterin 3'-phosphate + diphosphate (EC 3.6.1.67; H2NEOPTERINP3PYROPHOSPHOHYDRO-RXN)
   no enzyme is linked to this step in the database
3. 7,8-dihydroneopterin 3'-phosphate + H2O => D-erythro-7,8-dihydroneopterin + phosphate (EC 3.6.1; DIHYDRONEOPTERIN-MONO-P-DEPHOS-RXN)
   no enzyme is linked to this step in the database
4. D-erythro-7,8-dihydroneopterin => glycolaldehyde + 6-(hydroxymethyl)-7,8-dihydropterin (EC 4.1.2.25; H2NEOPTERINALDOL-RXN)
   enzyme: dihydroneopterin aldolase, encoded by Zm00039ab039950, Zm00039ab040080, Zm00039ab421870
5. 6-(hydroxymethyl)-7,8-dihydropterin + ATP => H+ + (7,8-dihydropterin-6-yl)methyl diphosphate + AMP (EC 2.7.6.3; H2PTERIDINEPYROPHOSPHOKIN-RXN)
   enzyme: 2-amino-4-hydroxy-6-hydroxymethyldihydropteridine diphosphokinase, encoded by Zm00039ab326620

Genes (6): Zm00039ab067760, Zm00039ab442450, Zm00039ab039950, Zm00039ab040080, Zm00039ab421870, Zm00039ab326620
